Organism: Fragaria vesca
Source: MapMan bin assignment (PLAZA 5.0)

Plastidial pyruvate kinase (4):
FvH4_2g03100 FvH4_4g01820 FvH4_7g30750 FvH4_5g21480

Plastidial pyruvate dehydrogenase complex (5):
FvH4_7g17660, FvH4_3g05390, FvH4_2g12130, FvH4_4g19440, FvH4_4g27580

Plastidial synthetase (1):
FvH4_6g54480

Decarboxylase (1):
FvH4_3g01470

MapMan bin: Lipid metabolism > fatty acid biosynthesis > acetyl-CoA generation
Identifier: 5.1.2
Parent bin: Lipid metabolism > fatty acid biosynthesis
Child terms with annotated genes: Lipid metabolism > fatty acid biosynthesis > acetyl-CoA generation > plastidial pyruvate kinase (4); Lipid metabolism > fatty acid biosynthesis > acetyl-CoA generation > plastidial pyruvate dehydrogenase complex (5); Lipid metabolism > fatty acid biosynthesis > acetyl-CoA generation > plastidial acetyl-CoA synthetase (1); Lipid metabolism > fatty acid biosynthesis > acetyl-CoA generation > malonyl-CoA decarboxylase (1)
